# O-Antigen nucleotide sugar biosynthesis - Galleria mellonella (greater wax moth)
KEGG pathway gmw00541
Organism: Galleria mellonella (greater wax moth) (Eukaryotes > Animals > Insects > Lepidoptera)
Genes are placed on KEGG's reference pathway by orthology. The organism may not use every step.
Only part of this genome's gene assignments is listed here.
Class: Metabolism > Glycan biosynthesis and metabolism

GDP-L-Fuc biosynthesis, GDP-Man => GDP-L-Fuc (module M01016, complete in this genome):
1) GDP-mannose => GDP-4-dehydro-6-deoxy-D-mannose. GDP-mannose <=> GDP-4-dehydro-6-deoxy-D-mannose + H2O (R00888, EC 4.2.1.47). Catalysed by GDPmannose 4,6-dehydratase: Gmd (113512853).
2) GDP-4-dehydro-6-deoxy-D-mannose => GDP-L-fucose. GDP-L-fucose + NADP+ <=> GDP-4-dehydro-6-deoxy-D-mannose + NADPH + H+ (R05692, EC 1.1.1.271). Catalysed by GDP-L-fucose synthase: Gmer (113518863).

Further reactions:
- UDP-glucose => UDP-glucuronate. UDP-glucose + H2O + 2 NAD+ <=> UDP-glucuronate + 2 NADH + 2 H+ (R00286, EC 1.1.1.22). Catalysed by UDPglucose 6-dehydrogenase: sgl (113522067).
- N-Acetyl-D-mannosamine 6-phosphate <=> N-Acetylneuraminate 9-phosphate. N-Acetylneuraminate 9-phosphate + Orthophosphate <=> N-Acetyl-D-mannosamine 6-phosphate + Phosphoenolpyruvate + H2O (R04435, EC 2.5.1.56, 2.5.1.57). Catalysed by sialic acid synthase: NANS (113518207).
- N-Acetylneuraminate 9-phosphate => N-Acetylneuraminate. N-Acetylneuraminate 9-phosphate + H2O <=> N-Acetylneuraminate + Orthophosphate (R01805, EC 3.1.3.29). Catalysed by N-acylneuraminate-9-phosphatase: 113519728.
- D-Mannose 6-phosphate => 3-Deoxy-D-glycero-D-galacto-non-2-ulopyranosonate 9-phosphate. Phosphoenolpyruvate + D-Mannose 6-phosphate + H2O <=> 3-Deoxy-D-glycero-D-galacto-non-2-ulopyranosonate 9-phosphate + Orthophosphate (R11439, EC 2.5.1.132). Catalysed by sialic acid synthase: NANS.
- D-Glucose 1-phosphate <=> UDP-glucose. UTP + D-Glucose 1-phosphate <=> Diphosphate + UDP-glucose (R00289, EC 2.7.7.9). Catalysed by UTP--glucose-1-phosphate uridylyltransferase: UGP (113519952).
- N-Acetyl-alpha-D-glucosamine 1-phosphate => UDP-N-acetyl-alpha-D-glucosamine. UTP + N-Acetyl-alpha-D-glucosamine 1-phosphate <=> Diphosphate + UDP-N-acetyl-alpha-D-glucosamine (R00416, EC 2.7.7.23). Catalysed by UDP-N-acetylglucosamine/UDP-N-acetylgalactosamine diphosphorylase: mmy (113518711).

Modules complete in this genome:
- GDP-L-Fuc biosynthesis, GDP-Man => GDP-L-Fuc (M01016)
